Pathway: Selenocompound metabolism - Pseudomonas asturiensis
KEGG pathway past00450
Organism: Pseudomonas asturiensis (Prokaryotes > Bacteria > other Gammaproteobacteria > Pseudomonas)
Derived from the reference map by orthology, which does not show that the pathway is active here.
Class: Metabolism > Metabolism of other amino acids

Reactions:
- Hydrogen selenide => Selenophosphoric acid. ATP + Hydrogen selenide + H2O <=> AMP + Selenophosphoric acid + Orthophosphate (R03595, EC 2.7.9.3). Catalysed by selenide, water dikinase: selD (N015_04310).
- Selenate => Adenylyl selenate. ATP + Selenate <=> Diphosphate + Adenylyl selenate (R04929, EC 2.7.7.4). Catalysed by bifunctional enzyme CysN/CysC: cysN (N015_21945); sulfate adenylyltransferase subunit 2: cysD (N015_21950).
- L-Selenocystathionine => Selenohomocysteine. L-Selenocystathionine + H2O <=> Selenohomocysteine + Ammonia + Pyruvate (R04941, EC 4.4.1.13). Catalysed by cysteine-S-conjugate beta-lyase: metC (N015_23315).
- Selenohomocysteine => L-Selenomethionine. Selenohomocysteine + 5-Methyltetrahydropteroyltri-L-glutamate <=> L-Selenomethionine + Tetrahydropteroyltri-L-glutamate (R09365, EC 2.1.1.13, 2.1.1.14). Catalysed by 5-methyltetrahydrofolate--homocysteine methyltransferase: metH (N015_14600); 5-methyltetrahydropteroyltriglutamate--homocysteine methyltransferase: N015_18600.
- L-Selenomethionine => Selenomethionyl-tRNA(Met). ATP + L-Selenomethionine + tRNA(Met) <=> AMP + Diphosphate + Selenomethionyl-tRNA(Met) (R04773, EC 6.1.1.10). Catalysed by methionyl-tRNA synthetase: N015_13505, metG (N015_20440).
